D-gluconate degradation in Brettanomyces nanus

Class: Carbohydrate acid metabolism. Proteins placed by automatic annotation (unreviewed entries).

Member: gluconokinase (EC 2.7.1.12). Genes: FOA43_000268 (A0A875S0I2)
  D-gluconate + ATP = 6-phospho-D-gluconate + ADP + H(+) [RHEA:19433]
